Glycine cleavage in Pediococcus claussenii ATCC BAA-344

Genome GCF_000237995.1 (Bacilli); 1 of 5 orthologous groups present.

- Lpd, Dihydrolipoyl dehydrogenase (COG1249; EC 1.8.1.4): PECL_RS00335 (WP_014214599.1, 442 aa), PECL_RS07865 (WP_014216054.1, 443 aa), PECL_RS09030 (WP_014271906.1, 444 aa)
  N(6)-[(R)-dihydrolipoyl]-L-lysyl-[protein] + NAD(+) = N(6)-[(R)-lipoyl]-L-lysyl-[protein] + NADH + H(+)
Not found in this genome: GcvP1 (COG0403), GcvP2 (COG1003), GcvT (COG0404), GcvH (COG0509)
